EMBL GEMs Caulobacter henricii CB4: Reactions with no subsystem
Organism: Caulobacter henricii CB4
19 reactions and 12 genes.

1. L-alanine dehydrogenase (ALAD_syn), EC 1.4.1.1
   H+ + NADH + Ammonium + Pyruvate → L-Alanine + H2O + NAD+  (cytosol)
   Genes: WP_062142670.1

2. Biomass reaction (Growth)
   0.000215957 10-Formyltetrahydrofolate + 0.497466 L-Alanine + 0.000215957 S-Adenosyl-L-methionine + 0.286451 L-Arginine + 0.233442 L-Asparagine + 0.233442 L-Aspartate + 52.4155 ATP + 0.00504062 Calcium + 0.00504062 Chloride + 0.000557809 CoA + 9.68419e-05 Co2+ + 0.129292 CTP + 0.000686609 Cu2+ + 0.0886878 L-Cysteine + 0.0253397 DATP + 0.0261638 DCTP + 0.0261638 DGTP + 0.0253397 DTTP + 0.000215957 FAD + 0.00650293 Fe2+ + 0.00756142 Fe3+ + 0.254849 L-Glutamine + 0.254849 L-Glutamate + 0.59329 Glycine + 0.208303 GTP + 47.0666 H2O + 0.0917461 L-Histidine + 0.281354 L-Isoleucine + 0.189029 Potassium + 0.436303 L-Leucine + 0.332324 L-Lysine + 0.148832 L-Methionine + 0.00840103 Magnesium + 0.000215957 5,10-Methylenetetrahydrofolate + 0.000669178 Mn2+ + 9.68419e-05 Menaquinol 8 + 0.00177318 NAD+ + 0.000432883 NADP+ + 0.179414 L-Phenylalanine + 0.214074 L-Proline + 0.000215957 Pyridoxal 5'-phosphate + 0.000215957 Riboflavin + 0.208977 L-Serine + 0.004201 Sulfate + 0.000215957 5,6,7,8-Tetrahydrofolate + 0.000215957 Thiamine diphosphate + 0.245675 L-Threonine + 0.0550478 L-Tryptophan + 0.133541 L-Tyrosine + 0.0968419 Undecaprenyl-diphospho-N-acetylmuramoyl-(N-acetylglucosamine)-L-ala-D-glu-meso-2,6-diaminopimeloyl-D-ala-D-ala + 0.139553 UTP + 0.409798 L-Valine + 0.000330231 Zinc → 52.2462 ADP + 52.2462 H+ + 52.242 Phosphate + 0.749462 Diphosphate  (cytosol)

3. 4 carboxymuconolactone decarboxylase (CMLDC), EC 4.1.1.44
   4-Carboxymuconolactone → CO2 + H+ + 5-Oxo-4,5-dihydrofuran-2-acetate  (cytosol)

4. 3 hydroxyacyl CoA dehydratase  3 hydroxydodecanoyl CoA (ECOAH5_2)
   (S)-3-Hydroxydodecanoyl-CoA ⇌ H2O + Trans Dodec 2 enoyl CoA  (cytosol)
   Genes: WP_062148252.1

5. NAD(P)H-flavin oxidoreductase (FLDO), EC 1.5.1.39
   Reduced FMN + NADP+ → FMN + H+ + NADPH  (cytosol)
   Genes: WP_062145775.1

6. Glutaredoxin reductase (GRXR), EC 1.8.4.2
   Glutaredoxin (oxidized) + 2 Reduced glutathione → Glutaredoxin (reduced) + Oxidized glutathione  (cytosol)
   Genes: WP_062144253.1 or WP_062145196.1

7. SCYSSL (SCYSSL_1)
   2 Reduced glutathione + S-Sulfo-L-cysteine ⇌ L-Cysteine + Oxidized glutathione + H+ + Sulfite  (cytosol)

8. Glutathione peroxidase (GTHPe_1)
   Oxidized glutathione + 2 H2O ⇌ 2 Reduced glutathione + Hydrogen peroxide  (extracellular space)
   Genes: WP_062146481.1

9. 3 hydroxyacyl CoA dehydrogenase  acetoacetyl CoA (HACD1_2)
   Acetoacetyl-CoA + H+ + NADH ⇌ NAD+ + S 3 Hydroxybutyryl CoA  (cytosol)
   Genes: WP_062143912.1

10. 3 hydroxyacyl CoA dehydratase  3 hydroxybutanoyl CoA (ECOAH1_2)
   S 3 Hydroxybutyryl CoA ⇌ Crotonoyl-CoA + H2O  (cytosol)
   Genes: WP_062148252.1

11. Acetohydroxy acid isomeroreductase (KARA1i), EC 1.1.1.86
   (S)-2-Acetolactate + H+ + NADPH → (R)-2,3-Dihydroxy-3-methylbutanoate + NADP+  (cytosol)
   Genes: WP_062147726.1

12. 3-ketoacyl-CoA thiolase (KAT2), EC 2.3.1.9
   3-Oxohexanoyl-CoA + CoA → Acetyl-CoA + Butanoyl-CoA  (cytosol)
   Genes: WP_062144360.1 or WP_062146310.1

13. 3-ketoacyl-CoA thiolase (KAT3), EC 2.3.1.9
   3-Oxooctanoyl-CoA + CoA → Acetyl-CoA + Hexanoyl-CoA (n-C6:0CoA)  (cytosol)
   Genes: WP_062146310.1

14. 3-ketoacyl-CoA thiolase (KAT4), EC 2.3.1.9
   3-Oxodecanoyl-CoA + CoA → Acetyl-CoA + Octanoyl-CoA (n-C8:0CoA)  (cytosol)
   Genes: WP_062146310.1

15. 3-ketoacyl-CoA thiolase (KAT5), EC 2.3.1.9
   3-Oxododecanoyl-CoA + CoA → Acetyl-CoA + Decanoyl-CoA (n-C10:0CoA)  (cytosol)
   Genes: WP_062146310.1

16. 3-ketoacyl-CoA thiolase (KAT6), EC 2.3.1.9
   3-Oxotetradecanoyl-CoA + CoA → Acetyl-CoA + Dodecanoyl-CoA (n-C12:0CoA)  (cytosol)
   Genes: WP_062146310.1

17. 3-ketoacyl-CoA thiolase (KAT7), EC 2.3.1.9
   3-Oxohexadecanoyl-CoA + CoA → Acetyl-CoA + Tetradecanoyl-CoA (n-C14:0CoA)  (cytosol)
   Genes: WP_062146310.1

18. Phosphoglycerate kinase (PGK_1)
   3-Phospho-D-glyceroyl phosphate + ADP ⇌ 3-Phospho-D-glycerate + ATP  (cytosol)
   Genes: WP_062149448.1

19. Succinyldiaminopimelate transaminase (SDPTAi), EC 2.6.1.17
   L-Glutamate + N-Succinyl-2-L-amino-6-oxoheptanedioate → 2-Oxoglutarate + N-Succinyl-LL-2,6-diaminoheptanedioate  (cytosol)
   Genes: WP_084745926.1

Genes: WP_062142670.1, WP_062148252.1, WP_062145775.1, WP_062144253.1, WP_062145196.1, WP_062146481.1, WP_062143912.1, WP_062147726.1, WP_062144360.1, WP_062146310.1, WP_062149448.1, WP_084745926.1